Clusters of the STRING functional association network
Organism: Ornithorhynchus anatinus
Each line gives the genes, then the name.

DTX4, DTX1, WWP2, F7AY66_ORNAN, ARRDC1, NUMBL -> Arrestin family protein binding, and Notch signaling pathway
DNAJB9, SLC25A47, SLC38A2, SLC33A1, C3orf33 -> Mixed, incl. Acetyl-coenzyme A transporter 1, and Neutral amino acid:sodium symporter activity
F7FF29_ORNAN, MSL3, F7DTM4_ORNAN, A4GNT, F6VDG5_ORNAN, MUC4, MSL1, MUC15, MSL2, F6WQC9_ORNAN, F6RYT5_ORNAN, K7EA27_ORNAN, K7EA46_ORNAN -> MSL complex, and Termination of O-glycan biosynthesis
MSL3, MSL1, MSL2, F6RYT5_ORNAN, K7EA27_ORNAN -> MSL complex, and MOZ/MORF histone acetyltransferase complex
RPS3A, RPL11, RPS16, RPS12, F7AR12_ORNAN, RACK1, LOC100074187, RPS4X, RPS6, RPS21, RPL36AL, RPL6, RPL37, RPS20, UBA52, RPS24, RPLP0, RPL13, RPL7A, RPL24, RPS13, RPL34, RPL18A, RPL36, RPL26L1, RPL23A, RPL14, RPL9, RPL10, RPS27A, RPL35A, RPL35, RPS5, ARL6IP1, RPL15, RPS23, RPL37A, RPL12, RPS19, RPS27L, RPS15, RPS7, RPL18, RPS25, RSAD1 -> Cytosolic ribosome
NR2E1, F6Z9T6_ORNAN, ATN1, NELL1, F7FAP9_ORNAN, AMIGO3, F6ZUV4_ORNAN, NELL2, K7EAA4_ORNAN, RERE, K7EER8_ORNAN, K7EFM2_ORNAN, K7EGQ4_ORNAN -> Regulation of commissural axon pathfinding by SLIT and ROBO, and Hindbrain maturation
NR2E1, F6Z9T6_ORNAN, ATN1, F7FAP9_ORNAN, RERE, K7EER8_ORNAN -> Hindbrain maturation, and Atrophin-1 family
NELL1, F6ZUV4_ORNAN, NELL2, K7EAA4_ORNAN, K7EFM2_ORNAN -> Regulation of commissural axon pathfinding by SLIT and ROBO
SKIL, LOC100082000, SMAD2, GDF11, F7FS82_ORNAN, ACVRL1, LOC100078431, F7CS48_ORNAN, ACVR1C, ACVR1, SMAD1, F7EHH4_ORNAN, SMAD7, F7EQG6_ORNAN, BMP6, F7CPE4_ORNAN, F6TJ28_ORNAN, F7EXK8_ORNAN, SMURF2, SMAD4, CHRD, ACVR2A, BMP2, BMPR1A, BMP7, SMAD5, F6YYN3_ORNAN, INHBA, SKI, FST, F6R6K5_ORNAN, BMPR2, BMPR1B, F7EE68_ORNAN, RNF11, SMAD3, SMAD6, F7F846_ORNAN, NEDD4L, TGFBR1, GDF7, GDF2, SMAD9, BMP5, F6TAA8_ORNAN, FSTL3, K7ECP7_ORNAN, NODAL, LOC103167928, K7EEQ4_ORNAN, K7EG77_ORNAN, K7EGI9_ORNAN -> Signaling by BMP, and Transforming growth  factor-beta (TGF-beta) family
SKIL, LOC100082000, SMAD2, GDF11, F7FS82_ORNAN, ACVRL1, LOC100078431, F7CS48_ORNAN, ACVR1C, ACVR1, SMAD1, F7EHH4_ORNAN, SMAD7, F7EQG6_ORNAN, BMP6, F7CPE4_ORNAN, F6TJ28_ORNAN, F7EXK8_ORNAN, SMURF2, SMAD4, ACVR2A, BMP2, BMPR1A, SMAD5, F6YYN3_ORNAN, INHBA, SKI, FST, F6R6K5_ORNAN, BMPR2, BMPR1B, F7EE68_ORNAN, RNF11, SMAD3, SMAD6, F7F846_ORNAN, NEDD4L, TGFBR1, GDF2, SMAD9, F6TAA8_ORNAN, FSTL3, K7ECP7_ORNAN, NODAL, LOC103167928, K7EEQ4_ORNAN, K7EGI9_ORNAN -> Signaling by BMP, and Transforming growth  factor-beta (TGF-beta) family
SKIL, LOC100082000, SMAD2, F7FS82_ORNAN, ACVRL1, LOC100078431, F7CS48_ORNAN, ACVR1C, ACVR1, SMAD1, F7EHH4_ORNAN, SMAD7, F7EQG6_ORNAN, BMP6, F7CPE4_ORNAN, F6TJ28_ORNAN, SMURF2, SMAD4, ACVR2A, BMP2, BMPR1A, SMAD5, F6YYN3_ORNAN, SKI, F6R6K5_ORNAN, BMPR2, BMPR1B, F7EE68_ORNAN, RNF11, SMAD3, SMAD6, F7F846_ORNAN, NEDD4L, TGFBR1, GDF2, SMAD9, K7ECP7_ORNAN, NODAL, LOC103167928, K7EEQ4_ORNAN, K7EGI9_ORNAN -> Signaling by BMP, and Nodal signaling pathway
SKIL, SMAD2, F7FS82_ORNAN, ACVRL1, F7CS48_ORNAN, ACVR1, SMAD1, F7EHH4_ORNAN, SMAD7, F7EQG6_ORNAN, BMP6, F7CPE4_ORNAN, F6TJ28_ORNAN, SMURF2, SMAD4, ACVR2A, BMP2, BMPR1A, SMAD5, F6YYN3_ORNAN, SKI, F6R6K5_ORNAN, BMPR2, BMPR1B, F7EE68_ORNAN, RNF11, SMAD3, SMAD6, F7F846_ORNAN, NEDD4L, TGFBR1, GDF2, SMAD9, K7ECP7_ORNAN, K7EEQ4_ORNAN, K7EGI9_ORNAN -> Signaling by BMP, and Downregulation of SMAD2/3:SMAD4 transcriptional activity
SKIL, SMAD2, F7FS82_ORNAN, ACVRL1, F7CS48_ORNAN, ACVR1, SMAD1, SMAD7, BMP6, F7CPE4_ORNAN, F6TJ28_ORNAN, SMURF2, SMAD4, ACVR2A, BMP2, BMPR1A, SMAD5, SKI, BMPR2, BMPR1B, F7EE68_ORNAN, SMAD3, SMAD6, F7F846_ORNAN, NEDD4L, TGFBR1, GDF2, SMAD9, K7ECP7_ORNAN, K7EEQ4_ORNAN, K7EGI9_ORNAN -> Signaling by BMP, and Nodal signaling pathway
SKIL, SMAD2, F7FS82_ORNAN, F7CS48_ORNAN, SMAD1, SMAD7, F7CPE4_ORNAN, F6TJ28_ORNAN, SMURF2, SMAD4, SMAD5, SKI, SMAD3, SMAD6, NEDD4L, TGFBR1, SMAD9, K7EEQ4_ORNAN, K7EGI9_ORNAN -> I-SMAD binding, and c-SKI SMAD4-binding domain
SMAD2, F7FS82_ORNAN, SMAD1, SMAD7, F7CPE4_ORNAN, F6TJ28_ORNAN, SMURF2, SMAD4, SMAD5, SMAD6, NEDD4L, TGFBR1, SMAD9 -> SMAD protein complex, and E3 ubiquitin-protein ligase, SMURF1 type
SMAD1, SMAD7, SMURF2, SMAD4, SMAD5, SMAD6, TGFBR1, SMAD9 -> Domain B in dwarfin family proteins, and Epicardium morphogenesis
MBTPS1, F6X7F6_ORNAN, ERN1, CEBPG, ATF3, XBP1, MAP3K5, F6ZTY3_ORNAN, F6Y9Q9_ORNAN, EIF2AK3, ATF4, MANF, HERPUD1, F6ZGW1_ORNAN, K7E8V5_ORNAN, ERN1-2 -> ATF6 (ATF6-alpha) activates chaperones, and Beta-propeller repeat
SKIL, F7CS48_ORNAN, SKI, SMAD3, K7EEQ4_ORNAN -> c-SKI SMAD4-binding domain, and Female gonad morphogenesis
ERN1, CEBPG, ATF3, XBP1, MAP3K5, F6ZTY3_ORNAN, EIF2AK3, ATF4, MANF, HERPUD1, ERN1-2 -> PERK regulates gene expression, and Positive regulation of endoplasmic reticulum unfolded protein response
ACVRL1, ACVR1, BMP6, ACVR2A, BMP2, BMPR1A, BMPR2, BMPR1B, F7EE68_ORNAN, F7F846_ORNAN, GDF2, K7ECP7_ORNAN -> Activin types I and II receptor domain, and Activin receptor signaling pathway
ACVR1, BMP6, BMP2, BMPR1A, BMPR1B -> Transforming growth factor beta receptor activity, type I, and Cell proliferation involved in mesonephros development
ACVRL1, ACVR2A, BMPR2, F7F846_ORNAN, GDF2, K7ECP7_ORNAN -> Ser/Thr protein kinase, TGFB receptor, and TGF-beta, propeptide
CEBPG, ATF3, XBP1, F6ZTY3_ORNAN, EIF2AK3, ATF4 -> PERK regulates gene expression, and Regulation of lactation
LOC100082000, LOC100078431, ACVR1C, NODAL, LOC103167928 -> Nodal signaling pathway, and Transforming growth factor beta, conserved site
GDF11, INHBA, FST, F6TAA8_ORNAN, FSTL3 -> Antagonism of Activin by Follistatin, and Inhibin complex
CHRD, BMP7, GDF7, BMP5, K7EG77_ORNAN -> Transforming growth factor beta, conserved site, and Regulation of establishment of bipolar cell polarity
F6YZQ0_ORNAN, TGFB2, F6Z978_ORNAN, TGFB3, F7AG52_ORNAN, F6XNU4_ORNAN, F6QE10_ORNAN, TGFBR2, LTBP4, LTBP1, K7EBL9_ORNAN -> Transforming growth factor beta binding, and Negative regulation of alkaline phosphatase activity
TGFB2, TGFB3, F7AG52_ORNAN, F6XNU4_ORNAN, F6QE10_ORNAN, TGFBR2 -> Type I transforming growth factor beta receptor binding, and Negative regulation of alkaline phosphatase activity
CHRDL1, BMPER, TWSG1, CHRDL2, K7EF21_ORNAN -> Chordin-like protein 1/2, and Common-partner SMAD protein phosphorylation
ZFHX4, NDRG4, F7F818_ORNAN, F6S8E0_ORNAN, HOXC12, GDF10 -> Mixed, incl. Attachment of GPI anchor to uPAR, and Centrosome-associated C terminus
F6PH75_ORNAN, HECW1, K7E9H1_ORNAN, K7E9P3_ORNAN, SCNN1D, K7EGS6_ORNAN -> Response to amiloride, and E3 ubiquitin-protein ligase HECW, C2 domain
RPL11, LOC100074187, RPL6, RPL37, RPS20, RPS24, RPLP0, RPL13, RPL7A, RPL34, RPL18A, RPL23A, RPL14, RPL9, RPS27A, RPL35A, RPL35, RPS5, RPL15, RPS23, RPL12 -> Cytosolic large ribosomal subunit, and Ribosomal protein S5/S7
FZD10, WNT5A, F7ABF2_ORNAN, WNT3A, WNT7A, RYK, FZD2, NOTUM, SFRP2, FZD9, WNT16, PORCN, WIF1, SFRP5, BAMBI, F6VP49_ORNAN, FZD3, NDP, WNT2B, WNT11, WLS, FZD6, DVL3, F7BT31_ORNAN, ROR1, WNT2, FZD4, F7F060_ORNAN, WNT4, WNT5B, WNT8B, PRICKLE1, SFRP4, GPC3, GPC4, PRICKLE2, TSPAN12, ANKRD6, F7FWB1_ORNAN, FHL2, WNT9A, FZD5, F6UZ37_ORNAN, F7CZY6_ORNAN, FZD7, K7E8E9_ORNAN, K7EE05_ORNAN, K7EE13_ORNAN, K7EEM4_ORNAN, K7EF32_ORNAN -> Wnt signaling pathway, and Wnt-protein binding
FZD10, WNT5A, WNT3A, WNT7A, RYK, FZD2, NOTUM, SFRP2, FZD9, WNT16, PORCN, WIF1, SFRP5, BAMBI, FZD3, NDP, WNT2B, WNT11, WLS, FZD6, ROR1, WNT2, FZD4, F7F060_ORNAN, WNT4, WNT5B, WNT8B, SFRP4, GPC3, GPC4, TSPAN12, WNT9A, FZD5, F6UZ37_ORNAN, FZD7, K7EE05_ORNAN, K7EE13_ORNAN, K7EF32_ORNAN -> Wnt signaling pathway, and Wnt-protein binding
FZD10, WNT5A, WNT3A, WNT7A, RYK, FZD2, NOTUM, SFRP2, WNT16, PORCN, WIF1, SFRP5, FZD3, WNT2B, WNT11, WLS, FZD6, ROR1, WNT2, F7F060_ORNAN, WNT4, WNT5B, WNT8B, SFRP4, GPC3, GPC4, WNT9A, FZD5, F6UZ37_ORNAN, FZD7, K7EE05_ORNAN, K7EE13_ORNAN, K7EF32_ORNAN -> Wnt signaling pathway, and Wnt-protein binding
WNT5A, WNT7A, RYK, FZD2, NOTUM, SFRP2, PORCN, WIF1, SFRP5, FZD3, WNT11, FZD6, WNT2, WNT4, WNT5B, WNT8B, SFRP4, GPC3, WNT9A, K7EE05_ORNAN, K7EE13_ORNAN -> Found in Wnt-1, and Wnt-protein binding
WNT5A, RYK, FZD2, SFRP2, SFRP5, FZD3, WNT11, FZD6, WNT4, WNT5B, SFRP4 -> Wnt-protein binding, and Found in Wnt-1
SFRP2, SFRP5, WNT11, FZD6, SFRP4 -> Planar cell polarity pathway involved in axis elongation, and Embryonic nail plate morphogenesis
NOTUM, WNT8B, GPC3, WNT9A, K7EE13_ORNAN -> Wnt, and Mesonephric duct morphogenesis
WNT3A, WNT16, WNT2B, WLS, ROR1, F7F060_ORNAN, FZD5, F6UZ37_ORNAN, FZD7, K7EF32_ORNAN -> Found in Wnt-1, and Wnt protein secretion
